Aminosugar metabolism in Microvirga massiliensis JC119
Subsystem of AGORA2 Microvirga massiliensis JC119, a genome-scale metabolic model of Microvirga massiliensis JC119, version 2.01. It holds 8 reactions and 20 genes.
Reactions are grouped by the subsystem they have in other AGORA2 strains.

- N-acetyl-D-glucosamine 6-phosphate(2-) + H2O -> Acetate + D-Glucosamine 6-phosphate in the cytoplasm. N-Acetylglucosamine-6-Phosphate Deacetylase (EC 3.5.1.25), encoded by BN1233_RS21565 or BN1233_RS07455.
- D-Glucosamine 6-phosphate + H2O -> D-Fructose 6-phosphate + Ammonium in the cytoplasm. Glucosamine-6-Phosphate Deaminase (EC 3.5.99.6), encoded by BN1233_RS07450 or BN1233_RS12400 or BN1233_RS21570.
- D-Fructose 6-phosphate + L-glutamine -> D-Glucosamine 6-phosphate + L-glutamate in the cytoplasm. Glutamine-Fructose-6-Phosphate Transaminase (EC 2.6.1.16), encoded by BN1233_RS19280.
- N-Acetyl-D-glucosamine 1-phosphate + H+ + UTP -> Diphosphate + UDP-N-acetyl-alpha-D-glucosamine(2-) in the cytoplasm. UDP-N-Acetylglucosamine Diphosphorylase (EC 2.7.7.23), encoded by (BN1233_RS22225 or BN1233_RS19285) and (BN1233_RS22225 or BN1233_RS19285).
- UDP-N-acetyl-alpha-D-glucosamine(2-) <-> UDP-N-acetyl-D-galactosamine(2-) in the cytoplasm. UDP-N-Acetylglucosamine 4-Epimerase (EC 5.1.3.7), encoded by BN1233_RS05790 or BN1233_RS02655 or BN1233_RS30685 or BN1233_RS00165 or BN1233_RS22240 or BN1233_RS18035 or BN1233_RS24185 or BN1233_RS09155.
- (R)-3-Hydroxytetradecanoyl-[acyl-carrier protein] + UDP-N-acetyl-alpha-D-glucosamine(2-) <-> acyl carrier protein + UDP-3-O-(3-hydroxytetradecanoyl)-N-acetylglucosamine in the cytoplasm. UDP-N-acetylglucosamine acyltransferase (EC 2.3.1.129), encoded by BN1233_RS19105.
- Phosphoenolpyruvate + UDP-N-acetyl-alpha-D-glucosamine(2-) <-> phosphate + UDP-N-acetyl-3-O-(1-carboxyvinyl)-D-glucosamine in the cytoplasm. UDP-N-acetylglucosamine 1-carboxyvinyltransferase (EC 2.5.1.7), encoded by BN1233_RS22055.
- UDP-D-galactose(2-) -> UDP-D-galacto-1,4-furanose in the cytoplasm. UDPgalactopyranose mutase (EC 5.4.99.9), encoded by BN1233_RS02950 or BN1233_RS02955.

Genes: BN1233_RS21565, BN1233_RS07455, BN1233_RS07450, BN1233_RS12400, BN1233_RS21570, BN1233_RS19280, BN1233_RS05790, BN1233_RS02655, BN1233_RS30685, BN1233_RS00165, BN1233_RS22240, BN1233_RS18035, BN1233_RS24185, BN1233_RS09155, BN1233_RS19105, BN1233_RS22055, BN1233_RS22225, BN1233_RS19285, BN1233_RS02950, BN1233_RS02955